# Lipid metabolism > fatty acid biosynthesis > citrate shuttle > MPC pyruvate carrier complex

Organism: Capsicum annuum
Source: MapMan bin assignment (PLAZA 5.0)

Lipid metabolism > fatty acid biosynthesis > citrate shuttle > MPC pyruvate carrier complex > component MPC1 (4):
CAN.G1046.4, CAN.G514.4, CAN.G567.42, CAN.G792.31

Lipid metabolism > fatty acid biosynthesis > citrate shuttle > MPC pyruvate carrier complex > component MPC2 (1):
CAN.G1186.19

Identifier: 5.1.1.5
Parent bin: Lipid metabolism > fatty acid biosynthesis > citrate shuttle
Child terms with annotated genes: Lipid metabolism > fatty acid biosynthesis > citrate shuttle > MPC pyruvate carrier complex > component MPC1 (4); Lipid metabolism > fatty acid biosynthesis > citrate shuttle > MPC pyruvate carrier complex > component MPC2 (1)
